One subsystem of 52773.3 (emmamglass/PATHGENN), a genome-scale metabolic model of Schaalia meyeri: 3 reactions and 3 genes.
The model file names no subsystems; reactions are grouped by the subsystem or pathway that their identifiers have in BiGG, VMH, KEGG or MetaCyc, so a group may be only a fragment of its pathway.
Identifiers like dex:HWD60_13890 are KEGG genes, often of other species, which seem to stand in for this genome's matching genes.

- 3-Hydroxypropanoyl-CoA <=> Acrylyl-CoA + H2O in the cytosol. 3-Hydroxypropionyl-CoA hydro-lyase (EC 4.2.1.116, 4.2.1.17), encoded by dex:HWD60_13890.
- L-Aspartate + H+ => beta-Alanine + CO2 in the cytosol. L-Aspartate 1-Carboxy-Lyase (Beta-Alanine-Forming) (EC 4.1.1.11, 4.1.1.15), encoded by amy:ADJ76_00155.
- beta-Alanine + Pantoate + ATP => PAN + PPi + AMP + 2 H+ in the cytosol. Pantoate:Beta-Alanine Ligase (Amp-Forming) (EC 6.3.2.1), encoded by amy:ADJ76_00150.

Genes: amy:ADJ76_00150, dex:HWD60_13890, amy:ADJ76_00155

Subsystem: beta-Alanine metabolism